UDP-alpha-D-xylose biosynthesis in Plasmopara halstedii

Class: Nucleotide-sugar biosynthesis. Proteins placed by automatic annotation (unreviewed entries).

Sub-pathway: UDP-alpha-D-xylose from UDP-alpha-D-glucuronate
Step 1 of 1: UDP-glucuronate decarboxylase (EC 4.1.1.35). Genes: A0A0P1A499
  UDP-alpha-D-glucuronate + H(+) = UDP-alpha-D-xylose + CO2 [RHEA:23916]
